Threonine biosynthesis in Lacunisphaera limnophila IG16b

Genome GCF_001746835.1 (Verrucomicrobiota); 2 of 3 orthologous groups present.

- ThrB, Homoserine kinase (COG0083; EC 2.7.1.39): Verru16B_RS12700 (WP_069962628.1, 312 aa)
- ThrC, Threonine synthase (COG0498; EC 4.2.3.1): Verru16B_RS13690 (WP_069962808.1, 452 aa)
Not found in this genome: SrkA (COG2334)
